EMBL GEMs Marinithermus hydrothermalis DSM 14884: Glycolysis
Organism: Marinithermus hydrothermalis DSM 14884
3 reactions and 2 genes.
The model file names no subsystems; reactions are grouped by the subsystem or pathway that their identifiers have in BiGG, VMH, KEGG or MetaCyc, so a group may be only a fragment of its pathway.

reaction | equation | compartment | EC | gene rule | PMID
Dehydrogluconokinase | ATP + 2 H+ + 2-Dehydro-D-gluconate -> ADP + 6-Phospho-2-dehydro-D-gluconate | cytosol | 2.7.1.13 | WP_013703135.1 | -
Phosphogluconate 2 dehydrogenase | NADPH + 6-Phospho-2-dehydro-D-gluconate <-> 6-Phospho-D-gluconate + 2 H+ + NADP+ | cytosol | 1.1.1.43 | WP_013703667.1 | -
GADktpp | FAD [cytosol] + D-Gluconate [periplasm] <-> FADH2 [cytosol] + 2-Dehydro-D-gluconate [periplasm] | several | 1.1.99.3 | - | -

Genes: WP_013703135.1, WP_013703667.1